UDP-N-acetyl-alpha-D-glucosamine biosynthesis in Clostridium intestinale URNW

Class: Nucleotide-sugar biosynthesis. Proteins placed by automatic annotation (unreviewed entries).

Sub-pathway: UDP-N-acetyl-alpha-D-glucosamine from N-acetyl-alpha-D-glucosamine 1-phosphate
Step 1 of 1: UDP-N-acetylglucosamine diphosphorylase (EC 2.7.7.23); glucosamine-1-phosphate N-acetyltransferase (EC 2.3.1.157). Genes: glmU (CINTURNW_4576, U2NHN8)
  N-acetyl-alpha-D-glucosamine 1-phosphate + UTP + H(+) = UDP-N-acetyl-alpha-D-glucosamine + diphosphate [RHEA:13509]
  alpha-D-glucosamine 1-phosphate + acetyl-CoA = N-acetyl-alpha-D-glucosamine 1-phosphate + CoA + H(+) [RHEA:13725]
